Organism: Ereboglobus luteus. Proteins placed by automatic annotation (unreviewed entries).

Sub-pathway: IMP from 5-formamido-1-(5-phospho-D-ribosyl)imidazole-4-carboxamide
Step 1 of 1: IMP cyclohydrolase (EC 3.5.4.10); phosphoribosylaminoimidazolecarboxamide formyltransferase (EC 2.1.2.3). Genes: purH (CKA38_06710, A0A2U8E276)
  IMP + H2O = 5-formamido-1-(5-phospho-D-ribosyl)imidazole-4-carboxamide [RHEA:18445]
  (6R)-10-formyltetrahydrofolate + 5-amino-1-(5-phospho-beta-D-ribosyl)imidazole-4-carboxamide = 5-formamido-1-(5-phospho-D-ribosyl)imidazole-4-carboxamide + (6S)-5,6,7,8-tetrahydrofolate [RHEA:22192]

Sub-pathway: N(1)-(5-phospho-D-ribosyl)glycinamide from 5-phospho-alpha-D-ribose 1-diphosphate
Step 2 of 2: phosphoribosylamine--glycine ligase (EC 6.3.4.13). Genes: purD (CKA38_05105, A0A2U8E6S5)
  5-phospho-beta-D-ribosylamine + glycine + ATP = N(1)-(5-phospho-beta-D-ribosyl)glycinamide + ADP + phosphate + H(+) [RHEA:17453]

Sub-pathway: N(2)-formyl-N(1)-(5-phospho-D-ribosyl)glycinamide from N(1)-(5-phospho-D-ribosyl)glycinamide (10-formyl THF route)
Step 1 of 1: phosphoribosylglycinamide formyltransferase 1 (EC 2.1.2.2). Genes: purN (CKA38_13860, A0A2U8E7E5)
  N(1)-(5-phospho-beta-D-ribosyl)glycinamide + (6R)-10-formyltetrahydrofolate = N(2)-formyl-N(1)-(5-phospho-beta-D-ribosyl)glycinamide + (6S)-5,6,7,8-tetrahydrofolate + H(+) [RHEA:15053]

Sub-pathway: 5-amino-1-(5-phospho-D-ribosyl)imidazole from N(2)-formyl-N(1)-(5-phospho-D-ribosyl)glycinamide
Step 1 of 2: phosphoribosylformylglycinamidine synthase (EC 6.3.5.3). Genes: purL (CKA38_04900, A0A2U8E1I5)
  N(2)-formyl-N(1)-(5-phospho-beta-D-ribosyl)glycinamide + L-glutamine + ATP + H2O = 2-formamido-N(1)-(5-O-phospho-beta-D-ribosyl)acetamidine + L-glutamate + ADP + phosphate + H(+) [RHEA:17129]
Step 2 of 2: phosphoribosylformylglycinamidine cyclo-ligase (EC 6.3.3.1). Genes: CKA38_00320 (A0A2U8DZ51)
  2-formamido-N(1)-(5-O-phospho-beta-D-ribosyl)acetamidine + ATP = 5-amino-1-(5-phospho-beta-D-ribosyl)imidazole + ADP + phosphate + H(+) [RHEA:23032]

Sub-pathway: 5-amino-1-(5-phospho-D-ribosyl)imidazole-4-carboxylate from 5-amino-1-(5-phospho-D-ribosyl)imidazole (N5-CAIR route)
Step 2 of 2: 5-(carboxyamino)imidazole ribonucleotide mutase (EC 5.4.99.18). Genes: purE (CKA38_04975, A0A2U8E2D7)
  5-carboxyamino-1-(5-phospho-D-ribosyl)imidazole + H(+) = 5-amino-1-(5-phospho-D-ribosyl)imidazole-4-carboxylate [RHEA:13193]

Sub-pathway: 5-amino-1-(5-phospho-D-ribosyl)imidazole-4-carboxamide from 5-amino-1-(5-phospho-D-ribosyl)imidazole-4-carboxylate
Step 2 of 2: adenylosuccinate lyase (EC 4.3.2.2). Genes: CKA38_04215 (A0A2U8E154)
  N(6)-(1,2-dicarboxyethyl)-AMP = fumarate + AMP [RHEA:16853]
  (2S)-2-[5-amino-1-(5-phospho-beta-D-ribosyl)imidazole-4-carboxamido]succinate = 5-amino-1-(5-phospho-beta-D-ribosyl)imidazole-4-carboxamide + fumarate [RHEA:23920]

Sub-pathway: formate from 10-formyl-5,6,7,8-tetrahydrofolate
Step 1 of 1: formyltetrahydrofolate deformylase (EC 3.5.1.10). Genes: purU (CKA38_03890, A0A2U8E1C6)
  (6R)-10-formyltetrahydrofolate + H2O = (6S)-5,6,7,8-tetrahydrofolate + formate + H(+) [RHEA:19833]

Pathway: IMP biosynthesis via de novo pathway (purine metabolism) in Ereboglobus luteus.
